A KEGG organism pathway
Organism: Staphylococcus caprae (Prokaryotes > Bacteria > Bacilli > Staphylococcus)
Genes are placed on KEGG's reference pathway by orthology. The organism may not use every step.

Genes
* DWB96_03595: preprotein translocase subunit SecY [K03076]
* DWB96_11890: preprotein translocase subunit SecE [K03073]
* DWB96_10315: preprotein translocase subunit SecG [K03075]
* DWB96_06150: protein translocase subunit SecDF [K12257]
* yajC (DWB96_06145): preprotein translocase subunit YajC [K03210]
* yidC (DWB96_02540): membrane protein insertase YidC [K03217]
* yidC (DWB96_04220): membrane protein insertase YidC [K03217]
* secA (DWB96_10455): preprotein translocase subunit SecA [K03070; EC 7.4.2.8]
* DWB96_08200: signal recognition particle protein [K03106; EC 3.6.5.4]
* ffs (DWB96_12295): signal recognition particle sRNA large type [K01983]
* DWB96_08210: signal recognition particle-docking protein FtsY [K03110]
* tatA (DWB96_02880): twin-arginine translocase TatA/TatE family subunit [K03116]
* tatC (DWB96_02875): twin-arginine translocase subunit TatC [K03118]
* lepB (DWB96_09755): signal peptidase I [K03100; EC 3.4.21.89]
* lepB (DWB96_09760): signal peptidase I [K03100; EC 3.4.21.89]
* lepB (DWB96_12885): signal peptidase I [K03100; EC 3.4.21.89]
* DWB96_08420: lipoprotein signal peptidase [K03101; EC 3.4.23.36]

Name of this pathway: Protein export - Staphylococcus caprae
KEGG pathway scar03060
Class: Genetic Information Processing > Folding, sorting and degradation
